Spermidine biosynthesis in Roseicyclus persicicus

Class: Amine and polyamine biosynthesis. Proteins placed by automatic annotation (unreviewed entries).

Sub-pathway: spermidine from putrescine
Step 1 of 1: spermidine synthase (EC 2.5.1.16). Genes: speE (HCU73_01445, A0A7X6JXM8)
  S-adenosyl 3-(methylsulfanyl)propylamine + putrescine = S-methyl-5'-thioadenosine + spermidine + H(+) [RHEA:12721]
